AMP biosynthesis via salvage pathway in Oxynema acuminatum PCC 6304

Class: Purine metabolism. Proteins placed by automatic annotation (unreviewed entries).

Sub-pathway: AMP from ADP
Step 1 of 1: adenylate kinase (EC 2.7.4.3). Genes: adk (Oscil6304_2742, K9TK20), adk (Oscil6304_4774, K9TQM8)
  AMP + ATP = 2 ADP [RHEA:12973]

Sub-pathway: AMP from adenine
Step 1 of 1: adenine phosphoribosyltransferase (EC 2.4.2.7). Genes: apt (Oscil6304_5290, K9TS31)
  AMP + diphosphate = 5-phospho-alpha-D-ribose 1-diphosphate + adenine [RHEA:16609]
